Protoheme biosynthesis in Glaucomycena venus

Class: Porphyrin-containing compound metabolism. Proteins placed by automatic annotation (unreviewed entries).

Sub-pathway: protoheme from protoporphyrin-IX
Step 1 of 1: protoporphyrin ferrochelatase (EC 4.98.1.1). Genes: MVEN_00532700 (A0A8H6YNG9)
  heme b + 2 H(+) = protoporphyrin IX + Fe(2+) [RHEA:22584]
